Biotin biosynthesis in Kluyveromyces dobzhanskii CBS 2104

Class: Cofactor biosynthesis. Proteins placed by automatic annotation (unreviewed entries).

Other members. Genes: KLDO_g4 (A0A0A8KYQ7), KLDO_g3 (A0A0A8L0E5), KLDO_g4380 (A0A0A8LB79)
